Pathway: Histidine metabolism - Aeromicrobium senzhongii
KEGG pathway asez00340
Organism: Aeromicrobium senzhongii (Prokaryotes > Bacteria > Actinomycetota > Aeromicrobium)
Derived from the reference map by orthology, which does not show that the pathway is active here.
Class: Metabolism > Amino acid metabolism

Histidine biosynthesis, PRPP => histidine (module M00026, complete in this genome):
1. 5-Phospho-alpha-D-ribose 1-diphosphate <=> 1-(5-Phospho-D-ribosyl)-ATP. 1-(5-Phospho-D-ribosyl)-ATP + Diphosphate <=> ATP + 5-Phospho-alpha-D-ribose 1-diphosphate (R01071, EC 2.4.2.17). Catalysed by ATP phosphoribosyltransferase: H9L21_07155.
2. 1-(5-Phospho-D-ribosyl)-ATP => Phosphoribosyl-AMP. 1-(5-Phospho-D-ribosyl)-ATP + H2O <=> Phosphoribosyl-AMP + Diphosphate (R04035, EC 3.6.1.31). Catalysed by phosphoribosyl-ATP pyrophosphohydrolase: H9L21_07150.
3. Phosphoribosyl-AMP => 5-(5-Phospho-D-ribosylaminoformimino)-1-(5-phosphoribosyl)-imidazole-4-carboxamide. Phosphoribosyl-AMP + H2O <=> 5-(5-Phospho-D-ribosylaminoformimino)-1-(5-phosphoribosyl)-imidazole-4-carboxamide (R04037, EC 3.5.4.19). Catalysed by phosphoribosyl-AMP cyclohydrolase: hisI (H9L21_06185).
4. 5-(5-Phospho-D-ribosylaminoformimino)-1-(5-phosphoribosyl)-imidazole-4-carboxamide <=> N-(5'-Phospho-D-1'-ribulosylformimino)-5-amino-1-(5''-phospho-D-ribosyl)-4-imidazolecarboxamide (R04640, EC 5.3.1.16). Catalysed by phosphoribosyl isomerase A: priA (H9L21_06155).
5. N-(5'-Phospho-D-1'-ribulosylformimino)-5-amino-1-(5''-phospho-D-ribosyl)-4-imidazolecarboxamide => D-erythro-1-(Imidazol-4-yl)glycerol 3-phosphate. N-(5'-Phospho-D-1'-ribulosylformimino)-5-amino-1-(5''-phospho-D-ribosyl)-4-imidazolecarboxamide + L-Glutamine <=> D-erythro-1-(Imidazol-4-yl)glycerol 3-phosphate + 1-(5'-Phosphoribosyl)-5-amino-4-imidazolecarboxamide + L-Glutamate (R04558, EC 4.3.2.10). Catalysed by imidazole glycerol-phosphate synthase subunit HisF: hisF (H9L21_06170); imidazole glycerol-phosphate synthase subunit HisH: hisH (H9L21_06145).
6. D-erythro-1-(Imidazol-4-yl)glycerol 3-phosphate => 3-(Imidazol-4-yl)-2-oxopropyl phosphate. D-erythro-1-(Imidazol-4-yl)glycerol 3-phosphate <=> 3-(Imidazol-4-yl)-2-oxopropyl phosphate + H2O (R03457, EC 4.2.1.19). Catalysed by imidazoleglycerol-phosphate dehydratase: hisB (H9L21_06140).
7. 3-(Imidazol-4-yl)-2-oxopropyl phosphate <=> L-Histidinol phosphate. L-Histidinol phosphate + 2-Oxoglutarate <=> 3-(Imidazol-4-yl)-2-oxopropyl phosphate + L-Glutamate (R03243, EC 2.6.1.9). Catalysed by histidinol-phosphate aminotransferase: H9L21_14250, H9L21_06135.
8. L-Histidinol phosphate => L-Histidinol. L-Histidinol phosphate + H2O <=> L-Histidinol + Orthophosphate (R03013, EC 3.1.3.15). Catalysed by histidinol-phosphatase: hisN (H9L21_10695).
9. L-Histidinol => L-Histidinal. L-Histidinol + NAD+ <=> L-Histidinal + NADH + H+ (R03012, EC 1.1.1.23). Catalysed by histidinol dehydrogenase: hisD (H9L21_06130).
10. L-Histidinal => L-Histidine. L-Histidinal + H2O + NAD+ <=> L-Histidine + NADH + H+ (R01163, EC 1.1.1.23). Catalysed by histidinol dehydrogenase: hisD.

Further reactions:
- Imidazole-4-acetaldehyde => Imidazole-4-acetate. Imidazole-4-acetaldehyde + NAD+ + H2O <=> Imidazole-4-acetate + NADH + H+ (R04065, EC 1.2.1.3). Catalysed by aldehyde dehydrogenase (NAD+): H9L21_12655.

Modules complete in this genome:
- Histidine biosynthesis, PRPP => histidine (M00026)
